Cellular respiration > glycolysis
Glycine max, MapMan bin assignment (PLAZA 5.0)

Identifier: 2.1
Parent bin: Cellular respiration
Child terms with annotated genes: Cellular respiration > glycolysis > cytosolic glycolysis (52); Cellular respiration > glycolysis > methylglyoxal degradation (23)

Cellular respiration > glycolysis > cytosolic glycolysis (52):
LOC100802480, LOC100778363, Glyma.17G010100, LOC100796614, LOC100776597, GAPC1, LOC100527532, Glyma.10G128200, LOC100782166, LOC100790331, LOC100037452, LOC100804429, LOC100800863, LOC100785272, ALDH11A3, Glyma.02G169400, LOC100792394, LOC547791, LOC100795344, LOC100798766, LOC100777603, LOC100796274, LOC100819847, LOC100806538, ALDH11A1,
LOC100803139, LOC100796458, LOC100783902, LOC100815278, LOC100782924, LOC100800012, LOC100807342, LOC100782857, LOC547761, LOC100795446, PK3, LOC100807615, LOC100810217, LOC100785802, FBA, LOC100820495, LOC100794095, LOC100797925, LOC100781161, LOC100796769, LOC100818755, LOC100789125, LOC100783089, GAPDH, LOC100815070,
ALDH11A2, LOC100793844

Cellular respiration > glycolysis > methylglyoxal degradation (23):
GLXI GLYI-1 GLYI-10 GLYI-11 GLYI-14 GLYI-16 GLYI-21 GLYI-3 GLYI-4 GLYI-7 GLYI-8 GLYII-1 GLYII-3 GLYII-4 GLYII-5 GLYII-7 GLYII-8 GLYII-9 Glyma.04G224100 Glyma.06G084500 LOC100791599 LOC100795300 LOC100803612
